# Pseudomonas moraviensis B21-039

Carbohydrate-active enzymes of this genome, by CAZy family (locus or protein name [GenBank protein]).
Taxonomy ID: 321662
Lineage: cellular organisms; Bacteria; Pseudomonadati; Pseudomonadota; Gammaproteobacteria; Pseudomonadales; Pseudomonadaceae; Pseudomonas; Pseudomonas fluorescens group
Glycoside Hydrolases (GH) in 31 proteins; GlycosylTransferases (GT) in 50 proteins; Polysaccharide Lyases (PL) in 2 proteins; Carbohydrate Esterases (CE) in 4 proteins; Auxiliary Activitys (AA) in 1 proteins; Carbohydrate-Binding Modules (CBM) in 8 proteins

GH1
  LOY57_12065 [UVL48486.1]
GH3
  LOY57_06370 (BglX) [UVL47420.1]
  LOY57_17685 (NagZ) [UVL44534.1]
GH13
  LOY57_12650 [UVL48591.1]
  LOY57_12595 (TreS) [UVL48580.1]
  LOY57_21205 (TreC) [UVL45185.1]
  LOY57_12590 [UVL48579.1]
GH15
  LOY57_09035 [UVL47927.1]
GH16
  LOY57_12075 [UVL48488.1]
GH17
  LOY57_07810 [UVL47698.1]
GH17+GT2
  LOY57_05435 [UVL47244.1]
GH19
  LOY57_05785 [UVL47308.1]
GH23
  LOY57_05005 (MltF) [UVL47162.1]
  LOY57_17750 [UVL44547.1]
GH23+CBM50+CBM50
  LOY57_10100 [UVL48120.1]
GH50
  LOY57_06065 [UVL47361.1]
GH73
  LOY57_07335 (FlgJ) [UVL47607.1]
GH77
  LOY57_12655 (MalQ) [UVL48592.1]
GH102
  LOY57_24640 [UVL45824.1]
GH103
  LOY57_23070 (MltB) [UVL45531.1]
  LOY57_23035 [UVL45525.1]
GH186
  LOY57_01785 [UVL46554.1]
  LOY57_05185 [UVL47197.1]
GHnc
  LOY57_14360 [UVL43908.1]
  LOY57_17560 [UVL44509.1]
  LOY57_19065 (MltG) [UVL44789.1]
  LOY57_23065 [UVL45530.1]
GT2
  LOY57_00820 (PgaC) [UVL46374.1]
  LOY57_09730 [UVL48048.1]
  LOY57_07390 [UVL47618.1]
  LOY57_18515 [UVL44686.1]
  LOY57_04800 (Alg8) [UVL47121.1]
  LOY57_12090 [UVL48490.1]
  LOY57_01790 (MdoH) [UVL46555.1]
  LOY57_02080 [UVL46612.1]
  LOY57_09735 [UVL48049.1]
  LOY57_12620 [UVL48585.1]
GT2+GT2+GT4
  LOY57_07350 [UVL47610.1]
GT4
  LOY57_26600 [UVL46195.1]
  LOY57_18610 [UVL44701.1]
  LOY57_18550 [UVL48781.1]
  LOY57_02235 [UVL46642.1]
  LOY57_18600 [UVL44699.1]
  LOY57_12105 [UVL48493.1]
  LOY57_18555 [UVL44690.1]
  LOY57_26610 [UVL46197.1]
  LOY57_26605 [UVL46196.1]
  LOY57_18605 [UVL44700.1]
  LOY57_04470 [UVL47056.1]
  LOY57_18595 [UVL44698.1]
  LOY57_09745 [UVL48051.1]
  LOY57_06530 [UVL47451.1]
  LOY57_12055 [UVL48484.1]
  LOY57_12100 [UVL48492.1]
  LOY57_20430 [UVL48794.1]
  LOY57_17545 [UVL44506.1]
GT5
  LOY57_12665 (GlgA) [UVL48594.1]
GT9
  LOY57_02225 (WaaF) [UVL46640.1]
  LOY57_02230 (WaaC) [UVL46641.1]
GT19
  LOY57_05550 (LpxB) [UVL48702.1]
GT26
  LOY57_12110 [UVL48494.1]
GT28
  LOY57_21615 (MurG) [UVL45266.1]
GT30
  LOY57_02340 (WaaA) [UVL46661.1]
GT35
  LOY57_01675 [UVL46534.1]
GT44
  LOY57_02955 [UVL46778.1]
GT51
  LOY57_24920 (MtgA) [UVL45879.1]
  LOY57_22225 (MrcB) [UVL45374.1]
  LOY57_01940 [UVL46584.1]
GT104
  LOY57_18300 (EarP) [UVL44645.1]
GT119
  LOY57_23075 (RodA) [UVL48813.1]
  LOY57_21620 (FtsW) [UVL48799.1]
GT121
  LOY57_09740 [UVL48050.1]
GTnc
  LOY57_07410 (PseG) [UVL47622.1]
  LOY57_18615 [UVL44702.1]
  LOY57_14310 [UVL43898.1]
PL5
  LOY57_04770 [UVL47115.1]
PL7
  LOY57_24570 [UVL45810.1]
CE4
  LOY57_08345 (PuuE) [UVL47796.1]
CE4+GH153
  LOY57_00815 (PgaB) [UVL46373.1]
CE9
  LOY57_05045 (NagA) [UVL47170.1]
CE11
  LOY57_21585 (LpxC) [UVL45260.1]
AA10
  LOY57_16430 [UVL44299.1]
CBM48+GH13
  LOY57_12640 (GlgX) [UVL48589.1]
  LOY57_12660 (TreZ) [UVL48593.1]
  LOY57_12600 (GlgB) [UVL48581.1]
CBM50
  LOY57_00095 [UVL46240.1]
  LOY57_02515 [UVL48687.1]
  LOY57_01310 (LysM) [UVL46467.1]
  LOY57_05635 [UVL47279.1]